Fatty acid activation in Cohaesibacter marisflavi CGMCC 1 9157
Subsystem of EMBL GEMs Cohaesibacter marisflavi CGMCC 1 9157, a genome-scale metabolic model of Cohaesibacter marisflavi CGMCC 1 9157. It holds 3 reactions and 1 gene.
The model file names no subsystems; reactions are grouped by the subsystem or pathway that their identifiers have in BiGG, VMH, KEGG or MetaCyc, so a group may be only a fragment of its pathway.

1. Fatty acid  CoA ligase  hexadecanoate, EC 6.2.1.3
   ATP + CoA + Hexadecanoate (n-C16:0) -> AMP + Palmitoyl-CoA (n-C16:0CoA) + Diphosphate  (cytosol)
   Genes: WP_090073234.1

2. Fatty acid  CoA ligase  hexadecenoate
   ATP + CoA + Hexadecenoate (n-C16:1) -> AMP + Hexadecenoyl-CoA (n-C16:1CoA) + Diphosphate  (cytosol)
   Genes: WP_090073234.1

3. Fatty acid  CoA ligase  octadecenoate
   ATP + CoA + Octadecenoate (n-C18:1) -> AMP + Octadecenoyl-CoA (n-C18:1CoA) + Diphosphate  (cytosol)
   Genes: WP_090073234.1